Organism: Trochodendron aralioides
Source: MapMan bin assignment (PLAZA 5.0)

Scaffold component GANP/SAC3 (4):
TAR365G0297, TAR633G0833, TAR633G1628, TAR636G1569

Component PCID2/Thp1 (1):
TAR626G1836

Centrin component (1):
TAR628G0033

Component DSS1/Sem1 (4):
TAR371G0468, TAR622G0024, TAR622G1417, TAR629G2438

MapMan bin: RNA processing > messenger ribonucleoparticle (mRNP) export > TREX-2 mRNP trafficking complex
Identifier: 16.10.2
Parent bin: RNA processing > messenger ribonucleoparticle (mRNP) export
Child terms with annotated genes: RNA processing > messenger ribonucleoparticle (mRNP) export > TREX-2 mRNP trafficking complex > scaffold component GANP/SAC3 (4); RNA processing > messenger ribonucleoparticle (mRNP) export > TREX-2 mRNP trafficking complex > component PCID2/Thp1 (1); RNA processing > messenger ribonucleoparticle (mRNP) export > TREX-2 mRNP trafficking complex > centrin component CEN1/2 (1); RNA processing > messenger ribonucleoparticle (mRNP) export > TREX-2 mRNP trafficking complex > component DSS1/Sem1 (4)
